Pentose phosphate pathway - Herbaspirillum huttiense
KEGG pathway hhf00030
Organism: Herbaspirillum huttiense (Prokaryotes > Bacteria > Betaproteobacteria > Herbaspirillum)
Derived from the reference map by orthology, which does not show that the pathway is active here.
Only part of this genome's gene assignments is listed here.
Class: Metabolism > Carbohydrate metabolism

## Pentose phosphate pathway, non-oxidative phase, fructose-6P => ribose-5P (module M00007, complete in this genome)
Step 1: D-Fructose 6-phosphate + D-Glyceraldehyde 3-phosphate <=> D-Erythrose 4-phosphate + D-Xylulose 5-phosphate (R01067, EC 2.2.1.1). Catalysed by transketolase: tkt (E2K99_02970), E2K99_05275, E2K99_05280, tkt (E2K99_07115), E2K99_22620, E2K99_22625.
Step 2: D-Erythrose 4-phosphate + D-Fructose 6-phosphate <=> Sedoheptulose 7-phosphate + D-Glyceraldehyde 3-phosphate. Sedoheptulose 7-phosphate + D-Glyceraldehyde 3-phosphate <=> D-Erythrose 4-phosphate + D-Fructose 6-phosphate (R08575, EC 2.2.1.2). Catalysed by transaldolase: tal (E2K99_05225).
Step 3: Sedoheptulose 7-phosphate + D-Glyceraldehyde 3-phosphate <=> D-Ribose 5-phosphate + D-Xylulose 5-phosphate (R01641, EC 2.2.1.1). Catalysed by transketolase: tkt, E2K99_05275, E2K99_05280, E2K99_22620, E2K99_22625.
Step 4: D-Xylulose 5-phosphate <=> D-Ribulose 5-phosphate. D-Ribulose 5-phosphate <=> D-Xylulose 5-phosphate (R01529, EC 5.1.3.1). Catalysed by ribulose-phosphate 3-epimerase: E2K99_19980.
Step 5: D-Ribulose 5-phosphate <=> D-Ribose 5-phosphate. D-Ribose 5-phosphate <=> D-Ribulose 5-phosphate (R01056, EC 5.3.1.6). Catalysed by ribose 5-phosphate isomerase A: rpiA (E2K99_17925); ribose 5-phosphate isomerase B: rpiB (E2K99_05215).

## Entner-Doudoroff pathway, glucose-6P => glyceraldehyde-3P + pyruvate (module M00008, complete in this genome)
Step 1: beta-D-Glucose 6-phosphate => D-Glucono-1,5-lactone 6-phosphate. beta-D-Glucose 6-phosphate + NADP+ <=> D-Glucono-1,5-lactone 6-phosphate + NADPH + H+ (R02736, EC 1.1.1.363, 1.1.1.49). Catalysed by glucose-6-phosphate 1-dehydrogenase: zwf (E2K99_05235).
Step 2: D-Glucono-1,5-lactone 6-phosphate => 6-Phospho-D-gluconate. D-Glucono-1,5-lactone 6-phosphate + H2O <=> 6-Phospho-D-gluconate (R02035, EC 3.1.1.31). Catalysed by 6-phosphogluconolactonase: E2K99_16190.
Step 3: 6-Phospho-D-gluconate => 2-Dehydro-3-deoxy-6-phospho-D-gluconate. 6-Phospho-D-gluconate <=> 2-Dehydro-3-deoxy-6-phospho-D-gluconate + H2O (R02036, EC 4.2.1.12). Catalysed by phosphogluconate dehydratase: E2K99_05245.
Step 4: 2-Dehydro-3-deoxy-6-phospho-D-gluconate <=> D-Glyceraldehyde 3-phosphate + Pyruvate (R05605, EC 4.1.2.14). Catalysed by 2-dehydro-3-deoxyphosphogluconate aldolase / (4S)-4-hydroxy-2-oxoglutarate aldolase: E2K99_05250.

## Pentose phosphate pathway (Pentose phosphate cycle) (module M00004, partly present)
Step 1: beta-D-Glucose 6-phosphate => D-Glucono-1,5-lactone 6-phosphate. Reaction R02736 (zwf), as in step 1 of module M00008. Alternatively: beta-D-Glucose 6-phosphate + NAD+ <=> D-Glucono-1,5-lactone 6-phosphate + NADH + H+ (R10907, EC 1.1.1.363). Catalysed by glucose-6-phosphate 1-dehydrogenase: zwf.
Step 2: D-Glucono-1,5-lactone 6-phosphate => 6-Phospho-D-gluconate. Reaction R02035 (E2K99_16190), as in step 2 of module M00008.
Step 3: 6-Phospho-D-gluconate => D-Ribulose 5-phosphate. Reaction R01528 or R10221.
Step 4: D-Ribulose 5-phosphate <=> D-Xylulose 5-phosphate. Reaction R01529 (E2K99_19980), as in step 4 of module M00007.
Step 5: From the product of step 3: D-Ribulose 5-phosphate <=> D-Ribose 5-phosphate. Reaction R01056 (rpiA, rpiB), as in step 5 of module M00007.
Step 6: D-Ribose 5-phosphate + D-Xylulose 5-phosphate <=> Sedoheptulose 7-phosphate + D-Glyceraldehyde 3-phosphate. Reaction R01641 (tkt, E2K99_05275, E2K99_05280, E2K99_22620, E2K99_22625), as in step 3 of module M00007.
Step 7: Sedoheptulose 7-phosphate + D-Glyceraldehyde 3-phosphate <=> D-Erythrose 4-phosphate + D-Fructose 6-phosphate. Reaction R08575 (tal), as in step 2 of module M00007.
Step 8: D-Erythrose 4-phosphate + D-Xylulose 5-phosphate <=> D-Fructose 6-phosphate + D-Glyceraldehyde 3-phosphate. Reaction R01067 (tkt, E2K99_05275, E2K99_05280, E2K99_22620, E2K99_22625), as in step 1 of module M00007.
Step 9: D-Fructose 6-phosphate <=> alpha-D-Glucose 6-phosphate. alpha-D-Glucose 6-phosphate <=> D-Fructose 6-phosphate (R13199, EC 5.3.1.9). Catalysed by glucose-6-phosphate isomerase: E2K99_05240, E2K99_13270.
Step 10: alpha-D-Glucose 6-phosphate <=> beta-D-Glucose 6-phosphate (R02739, EC 5.3.1.9). Catalysed by glucose-6-phosphate isomerase: E2K99_05240, E2K99_13270.

## Further reactions
D-Fructose 1,6-bisphosphate <=> D-Glyceraldehyde 3-phosphate. D-Fructose 1,6-bisphosphate <=> Glycerone phosphate + D-Glyceraldehyde 3-phosphate (R01068, EC 4.1.2.13). Catalysed by fructose-bisphosphate aldolase, class II: E2K99_03700.
D-Ribose 5-phosphate <=> 5-Phospho-alpha-D-ribose 1-diphosphate. ATP + D-Ribose 5-phosphate <=> AMP + 5-Phospho-alpha-D-ribose 1-diphosphate (R01049, EC 2.7.6.1). Catalysed by ribose-phosphate pyrophosphokinase: E2K99_20130.
2-Dehydro-3-deoxy-D-gluconate => 2-Dehydro-3-deoxy-6-phospho-D-gluconate. ATP + 2-Dehydro-3-deoxy-D-gluconate <=> ADP + 2-Dehydro-3-deoxy-6-phospho-D-gluconate (R01541, EC 2.7.1.45). Catalysed by 2-dehydro-3-deoxygluconokinase: E2K99_07575, E2K99_08835.
D-Fructose 1,6-bisphosphate => D-Fructose 6-phosphate. D-Fructose 1,6-bisphosphate + H2O <=> D-Fructose 6-phosphate + Orthophosphate (R00762, EC 3.1.3.11). Catalysed by fructose-1,6-bisphosphatase I: E2K99_18070.
alpha-D-Glucose 6-phosphate <=> beta-D-Fructose 6-phosphate (R02740, EC 5.3.1.9). Catalysed by glucose-6-phosphate isomerase: E2K99_05240, E2K99_13270.
D-Gluconic acid => 6-Phospho-D-gluconate. ATP + D-Gluconic acid <=> ADP + 6-Phospho-D-gluconate (R01737, EC 2.7.1.12). Catalysed by gluconokinase: gntK (E2K99_05155).
D-Gluconic acid <=> 2-Keto-D-gluconic acid. D-Gluconic acid + NADP+ <=> 2-Keto-D-gluconic acid + NADPH + H+ (R01739, EC 1.1.1.215). Catalysed by glyoxylate/hydroxypyruvate/2-ketogluconate reductase: E2K99_07580, E2K99_08205.
D-Gluconic acid => 2-Keto-D-gluconic acid. D-Gluconic acid + FAD <=> 2-Keto-D-gluconic acid + FADH2 (R01741, EC 1.1.99.3). Catalysed by gluconate 2-dehydrogenase alpha chain: E2K99_17345, E2K99_23565, E2K99_24000; gluconate 2-dehydrogenase gamma chain: E2K99_17350, E2K99_23560, E2K99_23995; gluconate 2-dehydrogenase (acceptor) , cytochrome c subunit: E2K99_17340, E2K99_23570, E2K99_23630.
D-Glucose => D-Glucono-1,5-lactone. D-Glucose + Quinone <=> D-Glucono-1,5-lactone + Hydroquinone (R00305, EC 1.1.5.9). Catalysed by glucose dehydrogenase: E2K99_08415.
D-Glucono-1,5-lactone => D-Gluconic acid. D-Glucono-1,5-lactone + H2O <=> D-Gluconic acid (R01519, EC 3.1.1.17). Catalysed by gluconolactonase: E2K99_08515, E2K99_23455.
D-Ribose <=> D-Ribose 5-phosphate. ATP + D-Ribose <=> ADP + D-Ribose 5-phosphate (R01051, EC 2.7.1.15). Catalysed by ribokinase: rbsK (E2K99_04740), rbsK (E2K99_12060).
alpha-D-Ribose 1-phosphate <=> D-Ribose 5-phosphate (R01057, EC 5.4.2.2). Catalysed by phosphoglucomutase: E2K99_14195; phosphomannomutase / phosphoglucomutase: E2K99_02755.
2-Deoxy-D-ribose 5-phosphate <=> D-Glyceraldehyde 3-phosphate. 2-Deoxy-D-ribose 5-phosphate <=> D-Glyceraldehyde 3-phosphate + Acetaldehyde (R01066, EC 4.1.2.4). Catalysed by deoxyribose-phosphate aldolase: deoC (E2K99_04755).
Deoxyribose <=> 2-Deoxy-D-ribose 5-phosphate. 2-Deoxy-D-ribose 5-phosphate + ADP <=> Deoxyribose + ATP (R02750, EC 2.7.1.15). Catalysed by ribokinase: rbsK.

## Modules complete in this genome
PRPP biosynthesis, ribose-5P => PRPP (M00005)
Pentose phosphate pathway, non-oxidative phase, fructose-6P => ribose-5P (M00007)
Entner-Doudoroff pathway, glucose-6P => glyceraldehyde-3P + pyruvate (M00008)
